Pyrimidine metabolism in Lawsonia intracellularis PHE MN1 00
Subsystem of EMBL GEMs Lawsonia intracellularis PHE MN1 00, a genome-scale metabolic model of Lawsonia intracellularis PHE MN1 00. It holds 4 reactions and 2 genes.
The model file names no subsystems; reactions are grouped by the subsystem or pathway that their identifiers have in BiGG, VMH, KEGG or MetaCyc, so a group may be only a fragment of its pathway.

1. DCMP deaminase, EC 3.5.4.12
   DCMP + H+ + H2O <-> DUMP + Ammonium  (cytosol)
   Genes: WP_015353678.1

2. ITP:cytidine 5'-phosphotransferase, EC 2.7.1.48
   Cytidine + ITP -> CMP + H+ + IDP  (cytosol)

3. Pyruvate kinase(5), EC 2.7.1.40
   H+ + IDP + Phosphoenolpyruvate -> ITP + Pyruvate  (cytosol)
   Genes: WP_011527178.1

4. Uridine kinase (ITP:Uridine), EC 2.7.1.48
   ITP + Uridine -> H+ + IDP + UMP  (cytosol)